7,8-dihydroneopterin triphosphate biosynthesis in Paenibacillus oralis

Class: Cofactor biosynthesis. Proteins placed by automatic annotation (unreviewed entries).

Sub-pathway: 7,8-dihydroneopterin triphosphate from GTP
Step 1 of 1: GTP cyclohydrolase I (EC 3.5.4.16). Genes: folE (EHV15_13385, A0A3P3U175), folE2 (EHV15_32825, A0A3P3UAK6)
  GTP + H2O = 7,8-dihydroneopterin 3'-triphosphate + formate + H(+) [RHEA:17473]
